Organism: Brevibacterium jeotgali. Proteins placed by automatic annotation (unreviewed entries).

Member: glycerol-3-phosphate dehydrogenase [NAD(P)(+)] (EC 1.1.1.94); glycerol-3-phosphate dehydrogenase (NAD(+)) (EC 1.1.1.8). Genes: gpsA (BJEO58_00831, A0A2H1L2Y4)
  sn-glycerol 3-phosphate + NAD(+) = dihydroxyacetone phosphate + NADH + H(+) [RHEA:11092]
  sn-glycerol 3-phosphate + NADP(+) = dihydroxyacetone phosphate + NADPH + H(+) [RHEA:11096]

Pathway: glycerophospholipid metabolism (membrane lipid metabolism) in Brevibacterium jeotgali.
